# RNA biosynthesis > RNA polymerase II-dependent transcription > transcription elongation > ELONGATOR transcription elongation complex > component ELP1

Organism: Populus trichocarpa
Source: MapMan bin assignment (PLAZA 5.0)

Genes assigned to this bin (2):
- LOC7457930 (elongator complex protein 1-like)
- LOC7458593 (elongator complex protein 1)

Identifier: 15.3.5.2.1
Parent bin: RNA biosynthesis > RNA polymerase II-dependent transcription > transcription elongation > ELONGATOR transcription elongation complex
